Cellular respiration > oxidative phosphorylation > NADH dehydrogenase complex > non-core modules > component P1
Brassica napus, MapMan bin assignment (PLAZA 5.0)

Identifier: 2.4.1.4.8
Parent bin: Cellular respiration > oxidative phosphorylation > NADH dehydrogenase complex > non-core modules

Genes assigned to this bin (4):
A02p14180, A07p33950, C02p22980, C06p42910
